# Amino acid metabolism > biosynthesis > aspartate family > asparagine > glutamine-dependent asparagine synthetase

Organism: Selaginella moellendorffii
Source: MapMan bin assignment (PLAZA 5.0)

Genes assigned to this bin (1):
- SMO356G0698

Identifier: 4.1.2.1.1
Parent bin: Amino acid metabolism > biosynthesis > aspartate family > asparagine
